A KEGG organism pathway
Organism: Anaerocolumna chitinilytica (Prokaryotes > Bacteria > Clostridia > Anaerocolumna)
The steps and any description are KEGG's general ones. This genome's genes are matched to them by orthology.

[Genes]
  bsdcttw_00270: hypothetical protein [K03086]
  fliC (bsdcttw_00320): flagellin [K02406]
  bsdcttw_00330: hypothetical protein [K02422]
  motA (bsdcttw_01400): motility protein A [K02556]
  motB (bsdcttw_01410): chemotaxis protein MotA [K02557]
  flgG-1 (bsdcttw_03650): flagellar basal body rod protein FlgG [K02391]
  flgG (bsdcttw_03660): flagellar basal-body rod protein FlgG [K02392]
  bsdcttw_12200: motility protein A [K02556]
  bsdcttw_12210: chemotaxis protein MotB [K02557]
  hno (bsdcttw_14850): RNA polymerase sigma-54 factor [K03092]
  bsdcttw_31790: RNA polymerase sigma factor [K02405]
  flhA (bsdcttw_31890): flagellar biosynthesis protein FlhA [K02400]
  flhB (bsdcttw_31900): flagellar biosynthetic protein FlhB [K02401]
  bsdcttw_31910: hypothetical protein [K02421]
  fliQ (bsdcttw_31920): flagellar biosynthetic protein FliQ [K02420]
  bsdcttw_31930: hypothetical protein [K02419]
  bsdcttw_31940: hypothetical protein [K02418]
  cheD_2 (bsdcttw_31960): flagellar motor switch phosphatase FliY [K02417]
  bsdcttw_31970: flagellar motor switch protein FliM [K02416]
  flgE (bsdcttw_32000): flagellar hook protein FlgE [K02390]
  bsdcttw_32020: hypothetical protein [K02389]
  bsdcttw_32030: hypothetical protein [K02414]
  bsdcttw_32050: hypothetical protein [K02413]
  bsdcttw_32060: flagellar protein export ATPase FliI [K02412; EC 7.4.2.8]
  bsdcttw_32070: hypothetical protein [K02411]
  fliG (bsdcttw_32080): flagellar motor switch protein FliG [K02410]
  fliF (bsdcttw_32090): flagellar M-ring protein [K02409]
  bsdcttw_32100: hypothetical protein [K02408]
  bsdcttw_32110: flagellar basal-body rod protein FlgC [K02388]
  bsdcttw_32120: flagellar basal-body rod protein FlgB [K02387]
  sigA_1 (bsdcttw_38830): RNA polymerase sigma factor SigA [K03086]
  bsdcttw_42660: flagellin [K02406]
  fliS (bsdcttw_42680): flagellar protein FliS [K02422]
  bsdcttw_42690: hypothetical protein [K02407]
  bsdcttw_42730: hypothetical protein [K02397]
  flgK (bsdcttw_42740): flagellar hook-associated protein FlgK [K02396]
  bsdcttw_42750: hypothetical protein [K02396]
  bsdcttw_42770: hypothetical protein [K02398]
  sigA_2 (bsdcttw_44250): RNA polymerase sigma factor SigA [K03086]

The pathway described above: Flagellar assembly - Anaerocolumna chitinilytica
KEGG pathway acht02040
Class: Cellular Processes > Cell motility

[Related pathways]
  Bacterial chemotaxis; Bacterial secretion system
